Peptidoglycan recycling in Mucilaginibacter pallidiroseus

Class: Cell wall biogenesis. Proteins placed by automatic annotation (unreviewed entries).

Member: anhydro-N-acetylmuramic acid kinase (EC 2.7.1.170). Genes: anmK (FPZ43_09315, A0A563UF84)
  1,6-anhydro-N-acetyl-beta-muramate + ATP + H2O = N-acetyl-D-muramate 6-phosphate + ADP + H(+) [RHEA:24952]
